A KEGG organism pathway
Organism: Natronosporangium hydrolyticum (Prokaryotes > Bacteria > Actinomycetota > Natronosporangium)
Projected from a reference pathway through KEGG orthologs, so not all of it need apply to this organism.
Only part of this genome's gene assignments is listed here.

Genes:
* ligA (JQS43_19020): NAD-dependent DNA ligase LigA [K01972; EC 6.5.1.2]
* polA (JQS43_14945): DNA polymerase I [K02335; EC 2.7.7.7]
* pcrA (JQS43_04475): DNA helicase PcrA [K03657; EC 5.6.2.4]
* JQS43_04690: ATP-dependent helicase [K03657; EC 5.6.2.4]
* JQS43_04770: ATP-dependent DNA helicase UvrD2 [K03657; EC 5.6.2.4]
* uvrA (JQS43_09120): excinuclease ABC subunit UvrA [K03701]
* JQS43_16935: excinuclease ABC subunit UvrA [K03701]
* uvrB (JQS43_14890): excinuclease ABC subunit UvrB [K03702]
* uvrC (JQS43_09165): excinuclease ABC subunit UvrC [K03703]
* mfd (JQS43_22625): transcription-repair coupling factor [K03723; EC 5.6.2.4]
* JQS43_23735: DEAD/DEAH box helicase [K10843; EC 5.6.2.4]

The pathway described above: Nucleotide excision repair - Natronosporangium hydrolyticum
KEGG pathway nhy03420
Class: Genetic Information Processing > Replication and repair
